Valine, leucine and isoleucine degradation - Tachysurus vachellii
KEGG pathway tvc00280
Organism: Tachysurus vachellii (Eukaryotes > Animals > Fishes > Siluriformes)
The steps and any description are KEGG's general ones. This genome's genes are matched to them by orthology.
Class: Metabolism > Amino acid metabolism

[Leucine degradation, leucine => acetoacetate + acetyl-CoA (module M00036, complete in this genome)]
1) L-Leucine <=> 4-Methyl-2-oxopentanoate. L-Leucine + 2-Oxoglutarate <=> 4-Methyl-2-oxopentanoate + L-Glutamate (R01090, EC 2.6.1.42). Catalysed by branched-chain amino acid aminotransferase: bcat1 (132859230), bcat2 (132860637).
2) 4-Methyl-2-oxopentanoate + Enzyme N6-(lipoyl)lysine => [Dihydrolipoyllysine-residue (2-methylpropanoyl)transferase] S-(3-methylbutanoyl)dihydrolipoyllysine. 4-Methyl-2-oxopentanoate + Thiamin diphosphate <=> 3-Methyl-1-hydroxybutyl-ThPP + CO2 (R07601, EC 1.2.4.4). Catalysed by 2-oxoisovalerate dehydrogenase E1 component subunit alpha: bckdha (132850968); 2-oxoisovalerate dehydrogenase E1 component subunit beta: bckdhb (132845678). Then: 3-Methyl-1-hydroxybutyl-ThPP + Enzyme N6-(lipoyl)lysine <=> [Dihydrolipoyllysine-residue (2-methylpropanoyl)transferase] S-(3-methylbutanoyl)dihydrolipoyllysine + Thiamin diphosphate (R07602, EC 1.2.4.4). Catalysed by 2-oxoisovalerate dehydrogenase E1 component subunit alpha: bckdha; 2-oxoisovalerate dehydrogenase E1 component subunit beta: bckdhb.
3) [Dihydrolipoyllysine-residue (2-methylpropanoyl)transferase] S-(3-methylbutanoyl)dihydrolipoyllysine => 3-Methylbutanoyl-CoA + Enzyme N6-(dihydrolipoyl)lysine. 3-Methylbutanoyl-CoA + Enzyme N6-(dihydrolipoyl)lysine <=> CoA + [Dihydrolipoyllysine-residue (2-methylpropanoyl)transferase] S-(3-methylbutanoyl)dihydrolipoyllysine (R04097, EC 2.3.1.168). Catalysed by 2-oxoisovalerate dehydrogenase E2 component (dihydrolipoyl transacylase): 132848284, dbt (132854540).
4) Enzyme N6-(dihydrolipoyl)lysine => Enzyme N6-(lipoyl)lysine. Enzyme N6-(dihydrolipoyl)lysine + NAD+ <=> Enzyme N6-(lipoyl)lysine + NADH + H+ (R07618, EC 1.8.1.4). Catalysed by dihydrolipoyl dehydrogenase: dldh (132857066).
5) From the product of step 3: 3-Methylbutanoyl-CoA => 3-Methylcrotonyl-CoA. 3-Methylbutanoyl-CoA + FAD <=> 3-Methylcrotonyl-CoA + FADH2 (R04095, EC 1.3.8.4, 1.3.8.7). Catalysed by acyl-CoA dehydrogenase: acadm (132858166); isovaleryl-CoA dehydrogenase: ivd (132852707).
6) 3-Methylcrotonyl-CoA => 3-Methylglutaconyl-CoA. ATP + 3-Methylcrotonyl-CoA + HCO3- <=> ADP + Orthophosphate + 3-Methylglutaconyl-CoA (R04138, EC 6.4.1.4). Catalysed by 3-methylcrotonyl-CoA carboxylase alpha subunit: mccc1 (132854794); 3-methylcrotonyl-CoA carboxylase beta subunit: si:ch211-198n5.11 (132853782), mccc2 (132854485).
7) 3-Methylglutaconyl-CoA <=> (S)-3-Hydroxy-3-methylglutaryl-CoA. (S)-3-Hydroxy-3-methylglutaryl-CoA <=> 3-Methylglutaconyl-CoA + H2O (R02085, EC 4.2.1.18). Catalysed by methylglutaconyl-CoA hydratase: auh (132863224).
8) (S)-3-Hydroxy-3-methylglutaryl-CoA => Acetoacetate. (S)-3-Hydroxy-3-methylglutaryl-CoA <=> Acetyl-CoA + Acetoacetate (R01360, EC 4.1.3.4). Catalysed by hydroxymethylglutaryl-CoA lyase: hmgcl (132851939).

[Propanoyl-CoA metabolism, propanoyl-CoA => succinyl-CoA (module M00741, complete in this genome)]
1) Propanoyl-CoA => (S)-Methylmalonyl-CoA. ATP + Propanoyl-CoA + HCO3- <=> ADP + Orthophosphate + (S)-Methylmalonyl-CoA (R01859, EC 6.4.1.3). Catalysed by propionyl-CoA carboxylase alpha subunit: pcca (132839450); propionyl-CoA carboxylase beta subunit: pccb (132857784).
2) (S)-Methylmalonyl-CoA <=> (R)-Methylmalonyl-CoA. (R)-Methylmalonyl-CoA <=> (S)-Methylmalonyl-CoA (R02765, EC 5.1.99.1). Catalysed by methylmalonyl-CoA/ethylmalonyl-CoA epimerase: mcee (132838984).
3) (R)-Methylmalonyl-CoA <=> Succinyl-CoA (R00833, EC 5.4.99.2). Catalysed by methylmalonyl-CoA mutase: mmut (132843299).

[Further reactions]
  3-Methyl-2-oxobutanoic acid + Thiamin diphosphate => 2-Methyl-1-hydroxypropyl-ThPP. 3-Methyl-2-oxobutanoic acid + Thiamin diphosphate <=> 2-Methyl-1-hydroxypropyl-ThPP + CO2 (R07599, EC 1.2.4.4). Catalysed by 2-oxoisovalerate dehydrogenase E1 component subunit alpha: bckdha; 2-oxoisovalerate dehydrogenase E1 component subunit beta: bckdhb.
  2-Methyl-1-hydroxypropyl-ThPP + Enzyme N6-(lipoyl)lysine <=> [Dihydrolipoyllysine-residue (2-methylpropanoyl)transferase] S-(2-methylpropanoyl)dihydrolipoyllysine + Thiamin diphosphate (R07600, EC 1.2.4.4). Catalysed by 2-oxoisovalerate dehydrogenase E1 component subunit alpha: bckdha; 2-oxoisovalerate dehydrogenase E1 component subunit beta: bckdhb.
  (S)-3-Methyl-2-oxopentanoic acid + Thiamin diphosphate => 2-Methyl-1-hydroxybutyl-ThPP. (S)-3-Methyl-2-oxopentanoic acid + Thiamin diphosphate <=> 2-Methyl-1-hydroxybutyl-ThPP + CO2 (R07603, EC 1.2.4.4). Catalysed by 2-oxoisovalerate dehydrogenase E1 component subunit alpha: bckdha; 2-oxoisovalerate dehydrogenase E1 component subunit beta: bckdhb.
  Enzyme N6-(lipoyl)lysine + 2-Methyl-1-hydroxybutyl-ThPP => [Dihydrolipoyllysine-residue (2-methylpropanoyl)transferase] S-(2-methylbutanoyl)dihydrolipoyllysine + Thiamin diphosphate. 2-Methyl-1-hydroxybutyl-ThPP + Enzyme N6-(lipoyl)lysine <=> [Dihydrolipoyllysine-residue (2-methylpropanoyl)transferase] S-(2-methylbutanoyl)dihydrolipoyllysine + Thiamin diphosphate (R07604, EC 1.2.4.4). Catalysed by 2-oxoisovalerate dehydrogenase E1 component subunit alpha: bckdha; 2-oxoisovalerate dehydrogenase E1 component subunit beta: bckdhb.
  [Dihydrolipoyllysine-residue (2-methylpropanoyl)transferase] S-(2-methylbutanoyl)dihydrolipoyllysine => (S)-2-Methylbutanoyl-CoA + Enzyme N6-(dihydrolipoyl)lysine. (S)-2-Methylbutanoyl-CoA + Enzyme N6-(dihydrolipoyl)lysine <=> CoA + [Dihydrolipoyllysine-residue (2-methylpropanoyl)transferase] S-(2-methylbutanoyl)dihydrolipoyllysine (R03174, EC 2.3.1.168). Catalysed by 2-oxoisovalerate dehydrogenase E2 component (dihydrolipoyl transacylase): 132848284, dbt.
  (S)-2-Methylbutanoyl-CoA => 2-Methylbut-2-enoyl-CoA. (S)-2-Methylbutanoyl-CoA + Acceptor <=> 2-Methylbut-2-enoyl-CoA + Reduced acceptor (R03172, EC 1.3.8.1, 1.3.8.5, 1.3.8.7). Catalysed by butyryl-CoA dehydrogenase: acads (132863296); acyl-CoA dehydrogenase: acadm; short-chain 2-methylacyl-CoA dehydrogenase: acadsb (132861902).
  2-Methylbut-2-enoyl-CoA => (2S,3S)-3-Hydroxy-2-methylbutanoyl-CoA. (2S,3S)-3-Hydroxy-2-methylbutanoyl-CoA <=> 2-Methylbut-2-enoyl-CoA + H2O (R04204, EC 4.2.1.17). Catalysed by enoyl-CoA hydratase: echs1 (132847417); enoyl-CoA hydratase / 3-hydroxyacyl-CoA dehydrogenase / 3,2-trans-enoyl-CoA isomerase: ehhadh (132850513); enoyl-CoA hydratase / long-chain 3-hydroxyacyl-CoA dehydrogenase: hadhab (132852655), hadhaa (132855051).
  (2S,3S)-3-Hydroxy-2-methylbutanoyl-CoA <=> 2-Methylacetoacetyl-CoA. (2S,3S)-3-Hydroxy-2-methylbutanoyl-CoA + NAD+ <=> 2-Methylacetoacetyl-CoA + NADH + H+ (R04203, EC 1.1.1.178, 1.1.1.35). Catalysed by 3-hydroxyacyl-CoA dehydrogenase: hadh (132847604); enoyl-CoA hydratase / 3-hydroxyacyl-CoA dehydrogenase / 3,2-trans-enoyl-CoA isomerase: ehhadh; 3-hydroxyacyl-CoA dehydrogenase / 3-hydroxy-2-methylbutyryl-CoA dehydrogenase: hsd17b10 (132862612).
  2-Methylacetoacetyl-CoA => Propanoyl-CoA + Acetyl-CoA. Propanoyl-CoA + Acetyl-CoA <=> CoA + 2-Methylacetoacetyl-CoA (R00927, EC 2.3.1.16). Catalysed by acetyl-CoA acyltransferase 2: acaa2 (132853200); acetyl-CoA acyltransferase: hadhb (132855060); acetyl-CoA acyltransferase 1: acaa1 (132840145).
  Acetyl-CoA <=> Acetoacetyl-CoA. 2 Acetyl-CoA <=> CoA + Acetoacetyl-CoA (R00238, EC 2.3.1.16, 2.3.1.9). Catalysed by acetyl-CoA C-acetyltransferase: acat2 (132843210), acat1 (132863438); acetyl-CoA acyltransferase 2: acaa2; acetyl-CoA acyltransferase: hadhb; acetyl-CoA acyltransferase 1: acaa1.
  Acetyl-CoA + Acetoacetyl-CoA => (S)-3-Hydroxy-3-methylglutaryl-CoA. (S)-3-Hydroxy-3-methylglutaryl-CoA + CoA <=> Acetyl-CoA + H2O + Acetoacetyl-CoA (R01978, EC 2.3.3.10). Catalysed by hydroxymethylglutaryl-CoA synthase: hmgcs1 (132863260).
  [Dihydrolipoyllysine-residue (2-methylpropanoyl)transferase] S-(2-methylpropanoyl)dihydrolipoyllysine => 2-Methylpropanoyl-CoA + Enzyme N6-(dihydrolipoyl)lysine. 2-Methylpropanoyl-CoA + Enzyme N6-(dihydrolipoyl)lysine <=> CoA + [Dihydrolipoyllysine-residue (2-methylpropanoyl)transferase] S-(2-methylpropanoyl)dihydrolipoyllysine (R02662, EC 2.3.1.168). Catalysed by 2-oxoisovalerate dehydrogenase E2 component (dihydrolipoyl transacylase): 132848284, dbt.
  2-Methylpropanoyl-CoA => 2-Methylprop-2-enoyl-CoA. 2-Methylpropanoyl-CoA + Acceptor <=> 2-Methylprop-2-enoyl-CoA + Reduced acceptor (R02661, EC 1.3.8.1, 1.3.8.5, 1.3.8.7, 1.3.99.-). Catalysed by butyryl-CoA dehydrogenase: acads; acyl-CoA dehydrogenase: acadm; short-chain 2-methylacyl-CoA dehydrogenase: acadsb; isobutyryl-CoA dehydrogenase: acad8 (132857624).
  2-Methylprop-2-enoyl-CoA => (S)-3-Hydroxyisobutyryl-CoA. 2-Methylprop-2-enoyl-CoA + H2O <=> (S)-3-Hydroxyisobutyryl-CoA (R04224, EC 4.2.1.17). Catalysed by enoyl-CoA hydratase: echs1; enoyl-CoA hydratase / 3-hydroxyacyl-CoA dehydrogenase / 3,2-trans-enoyl-CoA isomerase: ehhadh; enoyl-CoA hydratase / long-chain 3-hydroxyacyl-CoA dehydrogenase: hadhab, hadhaa.
  (S)-3-Hydroxyisobutyryl-CoA => (S)-3-Hydroxyisobutyrate. (S)-3-Hydroxyisobutyryl-CoA + H2O <=> CoA + (S)-3-Hydroxyisobutyrate (R05064, EC 3.1.2.4). Catalysed by 3-hydroxyisobutyryl-CoA hydrolase: hibch (132850481).
  (S)-3-Hydroxyisobutyrate <=> (S)-Methylmalonate semialdehyde. (S)-3-Hydroxyisobutyrate + NAD+ <=> (S)-Methylmalonate semialdehyde + NADH + H+ (R05066, EC 1.1.1.31). Catalysed by 3-hydroxyisobutyrate dehydrogenase: hibadhb (132846011).
  (S)-Methylmalonate semialdehyde => Methylmalonate. (S)-Methylmalonate semialdehyde + NAD+ + H2O <=> Methylmalonate + NADH + H+ (R03869, EC 1.2.1.3). Catalysed by aldehyde dehydrogenase (NAD+): 132855144, 132857677, aldh3a2a (132857680), aldh3a2b (132860301), aldh16a1 (132860807); aldehyde dehydrogenase family 9 member A1: aldh9a1b (132848237), aldh9a1a.1 (132853470); aldehyde dehydrogenase family 7 member A1: aldh7a1 (132863281).
  Methylmalonate => (R)-Methylmalonyl-CoA. Methylmalonate + CoA + ATP <=> (R)-Methylmalonyl-CoA + AMP + Diphosphate (R03383, EC 6.2.1.-). Catalysed by malonyl-CoA/methylmalonyl-CoA synthetase: acsf3 (132838562).
  (S)-Methylmalonate semialdehyde => Methylmalonate. Methylmalonate + Hydrogen peroxide <=> (S)-Methylmalonate semialdehyde + Oxygen + H2O (R03871, EC 1.2.3.1). Catalysed by aldehyde oxidase: 132838856.
  3-Methylcrotonyl-CoA <=> 3-Hydroxyisovaleryl-CoA. 3-Hydroxyisovaleryl-CoA <=> 3-Methylcrotonyl-CoA + H2O (R04137, EC 4.2.1.17). Catalysed by enoyl-CoA hydratase: echs1; enoyl-CoA hydratase / 3-hydroxyacyl-CoA dehydrogenase / 3,2-trans-enoyl-CoA isomerase: ehhadh; enoyl-CoA hydratase / long-chain 3-hydroxyacyl-CoA dehydrogenase: hadhab, hadhaa.
  Acetoacetate <=> Acetoacetyl-CoA. Succinyl-CoA + Acetoacetate <=> Succinate + Acetoacetyl-CoA (R00410, EC 2.8.3.5). Catalysed by 3-oxoacid CoA-transferase: oxct1a (132853893).
  Acetoacetate => Acetoacetyl-CoA. ATP + Acetoacetate + CoA <=> AMP + Diphosphate + Acetoacetyl-CoA (R01357, EC 6.2.1.16). Catalysed by acetoacetyl-CoA synthetase: aacs (132854942).
  L-Valine <=> 3-Methyl-2-oxobutanoic acid. L-Valine + 2-Oxoglutarate <=> 3-Methyl-2-oxobutanoic acid + L-Glutamate (R01214, EC 2.6.1.42). Catalysed by branched-chain amino acid aminotransferase: bcat1, bcat2.
  (R)-3-Amino-2-methylpropanoate <=> 2-Methyl-3-oxopropanoate. (R)-3-Amino-2-methylpropanoate + Pyruvate <=> 2-Methyl-3-oxopropanoate + L-Alanine (R02050, EC 2.6.1.40). Catalysed by alanine-glyoxylate transaminase / (R)-3-amino-2-methylpropionate-pyruvate transaminase: agxt2 (132860296).
  2-Methyl-3-oxopropanoate => Propanoyl-CoA. 2-Methyl-3-oxopropanoate + CoA + NAD+ <=> Propanoyl-CoA + CO2 + NADH + H+ (R00922, EC 1.2.1.27). Catalysed by malonate-semialdehyde dehydrogenase (acetylating) / methylmalonate-semialdehyde dehydrogenase: aldh6a1 (132852574).
  L-Isoleucine => (S)-3-Methyl-2-oxopentanoic acid. L-Isoleucine + H2O + Oxygen <=> (S)-3-Methyl-2-oxopentanoic acid + Ammonia + Hydrogen peroxide (R02197, EC 1.4.3.2). Catalysed by L-amino-acid oxidase: il4i1 (132857847).
  L-Isoleucine <=> (S)-3-Methyl-2-oxopentanoic acid. L-Isoleucine + 2-Oxoglutarate <=> (S)-3-Methyl-2-oxopentanoic acid + L-Glutamate (R02199, EC 2.6.1.42). Catalysed by branched-chain amino acid aminotransferase: bcat1, bcat2.
  L-3-Aminoisobutanoate <=> (S)-Methylmalonate semialdehyde. L-3-Aminoisobutanoate + 2-Oxoglutarate <=> (S)-Methylmalonate semialdehyde + L-Glutamate (R04188, EC 2.6.1.22). Catalysed by 4-aminobutyrate aminotransferase / (S)-3-amino-2-methylpropionate transaminase: abat (132861258).

[Modules complete in this genome]
  Leucine degradation, leucine => acetoacetate + acetyl-CoA (M00036)
  Propanoyl-CoA metabolism, propanoyl-CoA => succinyl-CoA (M00741)
